Folate transport and metabolism - Barrientosiimonas endolithica
KEGG pathway bei04981
Organism: Barrientosiimonas endolithica (Prokaryotes > Bacteria > Actinomycetota > Barrientosiimonas)
Derived from the reference map by orthology, which does not show that the pathway is active here.
Class: Organismal Systems > Digestive system

Genes:
* GCM100_30250: 5-formyltetrahydrofolate cyclo-ligase [K01934; EC 6.3.3.2]
* GCM100_11270: hypothetical protein [K00287; EC 1.5.1.3]
* glyA (GCM100_08910): serine hydroxymethyltransferase [K00600; EC 2.1.2.1]
* GCM100_11280: hypothetical protein [K00560; EC 2.1.1.45]
* metH (GCM100_15570): methionine synthase [K00548; EC 2.1.1.13]
